# RNA degradation - Nocardioides jishulii
KEGG pathway noi03018
Organism: Nocardioides jishulii (Prokaryotes > Bacteria > Actinomycetota > Nocardioides)
Projected from a reference pathway through KEGG orthologs, so not all of it need apply to this organism.
Only part of this genome's gene assignments is listed here.
Class: Genetic Information Processing > Folding, sorting and degradation

Genes
FCL41_01980: RNA degradosome polyphosphate kinase [K00937; EC 2.7.4.1]
FCL41_05795: polyribonucleotide nucleotidyltransferase [K00962; EC 2.7.7.8]
FCL41_16765: CCA tRNA nucleotidyltransferase [K00970; EC 2.7.7.19]
FCL41_03195: phosphopyruvate hydratase [K01689; EC 4.2.1.11]
FCL41_11405: transcription termination factor Rho [K03628]
FCL41_00315: DEAD/DEAH box helicase [K03654; EC 5.6.2.4]
dnaK (FCL41_01440): molecular chaperone DnaK [K04043]
groL (FCL41_13130): chaperonin GroEL [K04077; EC 5.6.1.7]
groL (FCL41_13660): chaperonin GroEL [K04077; EC 5.6.1.7]
FCL41_00575: DEAD/DEAH box helicase [K05592; EC 5.6.2.7]
FCL41_04880: Rne/Rng family ribonuclease [K08300; EC 3.1.26.12]
